A KEGG organism pathway
Organism: Gemella morbillorum (Prokaryotes > Bacteria > Bacilli > Gemella)
The steps and any description are KEGG's general ones. This genome's genes are matched to them by orthology.

[Reactions]
UDP-2-acetamido-4-dehydro-2,6-dideoxyglucose => UDP-2-acetamido-4-amino-2,4,6-trideoxy-D-galactose. UDP-2-acetamido-4-dehydro-2,6-dideoxyglucose + L-Glutamate <=> UDP-2-acetamido-4-amino-2,4,6-trideoxy-D-galactose + 2-Oxoglutarate (R13442, EC 2.6.1.-). Catalysed by UDP-4-amino-4,6-dideoxy-N-acetyl-beta-L-altrosamine / UDP-2-acetamido-4-dehydro-2,6-dideoxyglucose transaminase: arnB (NCTC11323_00078).
N-Acetylneuraminate => N-Acetyl-D-mannosamine. N-Acetylneuraminate <=> N-Acetyl-D-mannosamine + Pyruvate (R01811, EC 4.1.3.3). Catalysed by N-acetylneuraminate lyase: nanA (NCTC11323_01670).
D-Glucose 1-phosphate <=> UDP-glucose. UTP + D-Glucose 1-phosphate <=> Diphosphate + UDP-glucose (R00289, EC 2.7.7.9). Catalysed by UTP--glucose-1-phosphate uridylyltransferase: gtaB_2 (NCTC11323_00108).
N-Acetyl-alpha-D-glucosamine 1-phosphate => UDP-N-acetyl-alpha-D-glucosamine. UTP + N-Acetyl-alpha-D-glucosamine 1-phosphate <=> Diphosphate + UDP-N-acetyl-alpha-D-glucosamine (R00416, EC 2.7.7.23). Catalysed by bifunctional UDP-N-acetylglucosamine pyrophosphorylase / glucosamine-1-phosphate N-acetyltransferase: glmU (NCTC11323_00444).

Name of this pathway: O-Antigen nucleotide sugar biosynthesis - Gemella morbillorum
KEGG pathway gmo00541
Class: Metabolism > Glycan biosynthesis and metabolism
